Phosphonate and phosphinate metabolism - Neogale vison (American mink)
KEGG pathway nvs00440
Organism: Neogale vison (American mink) (Eukaryotes > Animals > Mammals > Carnivora)
Genes are placed on KEGG's reference pathway by orthology. The organism may not use every step.
Class: Metabolism > Metabolism of other amino acids

Natural products containing carbon-phosphorous bonds, so-called C-P compounds, are derivatives of phosphonate and phosphinate with substitution of alkyl group for hydrogen of phosphorus-hydrogen bonds. C-P compounds have been found in many organisms, but only protists and bacteria, mostly Actinobacteria, have biosynthetic capacity. A common reaction in the biosynthetic pathway is C-P bond forming reaction from phosphoenolpyruvate (PEP) to phosphonopyruvate (PnPy) catalyzed by PEP phosphomutase. 2-Aminoethylphosphonate (AEP) is the most abundant C-P compound in the natural world. AEP derivatives include phosphonoprotein, phosphonoglycan, and phosphonolipid. Other known C-P compounds are bioactive substances used in medicine (antibiotics) and agriculture (herbicide) such as fosfomycin, FR-33289, rhizocticin, and bialaphos.

## Reactions
- 2-Aminoethylphosphonate => CMP-2-aminoethylphosphonate. CTP + 2-Aminoethylphosphonate <=> Diphosphate + CMP-2-aminoethylphosphonate (R04247, EC 2.7.7.14). Catalysed by ethanolamine-phosphate cytidylyltransferase: PCYT2 (122905880).
- CMP-2-aminoethylphosphonate => Diacylglyceryl-2-aminoethylphosphonate. CMP-2-aminoethylphosphonate + 1,2-Diacyl-sn-glycerol <=> CMP + Diacylglyceryl-2-aminoethylphosphonate (R04920, EC 2.7.8.1). Catalysed by ethanolaminephosphotransferase: SELENOI (122915243); choline/ethanolamine phosphotransferase: CEPT1 (122900318).
- N-Trimethyl-2-aminoethylphosphonate => CMP-N-trimethyl-2-aminoethylphosphonate. CTP + N-Trimethyl-2-aminoethylphosphonate <=> Diphosphate + CMP-N-trimethyl-2-aminoethylphosphonate (R02590, EC 2.7.7.15). Catalysed by choline-phosphate cytidylyltransferase: PCYT1B (122897076), PCYT1A (122908841).
- CMP-N-trimethyl-2-aminoethylphosphonate => Diacylglyceryl-N-trimethyl-2-aminoethylphosphonate. CMP-N-trimethyl-2-aminoethylphosphonate + 1,2-Diacyl-sn-glycerol <=> CMP + Diacylglyceryl-N-trimethyl-2-aminoethylphosphonate (R04922, EC 2.7.8.2). Catalysed by diacylglycerol cholinephosphotransferase: CHPT1 (122891783); choline/ethanolamine phosphotransferase: CEPT1.
